Cysteine Metabolism in Paenibacillus pini JCM 16418
Subsystem of EMBL GEMs Paenibacillus pini JCM 16418, a genome-scale metabolic model of Paenibacillus pini JCM 16418. It holds 13 reactions and 15 genes.
The model file names no subsystems; reactions are grouped by the subsystem or pathway that their identifiers have in BiGG, VMH, KEGG or MetaCyc, so a group may be only a fragment of its pathway.

1. Alanyl aminopeptidase (cys-gly), EC 3.4.13.18
   Cys-Gly + H2O → L-Cysteine + Glycine  (cytosol)
   Genes: WP_036645259.1 or WP_036646370.1 or WP_052019949.1

2. Cysteine synthase  Thiosulfate, EC 2.5.1.47, 2.5.1.49, 4.2.99.8
   O-Acetyl-L-serine + Reduced thioredoxin + Thiosulfate ⇌ Acetate + L-Cysteine + H+ + Sulfite + Oxidized thioredoxin  (cytosol)
   Genes: WP_036653126.1

3. Cysteine Desulfhydrase, EC 4.4.1.8
   L-Cysteine + H2O → Hydrogen sulfide + Ammonium + Pyruvate  (cytosol)
   Genes: WP_036645211.1

4. Cysteine synthase, EC 2.5.1.65
   O-Acetyl-L-serine + Hydrogen sulfide → Acetate + L-Cysteine + H+  (cytosol)
   Genes: WP_036645070.1 or WP_036650814.1 or WP_036652014.1 or WP_036653126.1

5. Cysteine desulfurase
   L-Cysteine → L-Alanine + Sulfur  (cytosol)
   Genes: WP_036646370.1

6. Cysteine transaminase, EC 2.6.1.3
   2-Oxoglutarate + L-Cysteine ⇌ L-Glutamate + Mercaptopyruvate  (cytosol)
   Genes: WP_036646747.1

7. Cysteine synthase, EC 2.5.1.47, 2.5.1.65
   O-Acetyl-L-serine + Hydrogen sulfide → Acetate + L-Cysteine  (cytosol)
   Genes: WP_036653126.1

8. Sulfate adenyltransferase, EC 2.7.7.4
   ATP + GTP + H2O + Sulfate → Adenosine 5'-phosphosulfate + GDP + Phosphate + Diphosphate  (cytosol)
   Genes: WP_036652491.1

9. Adenylyl-sulfate kinase, EC 2.7.1.25
   Adenosine 5'-phosphosulfate + ATP → ADP + H+ + 3'-Phosphoadenylyl sulfate  (cytosol)
   Genes: WP_036652794.1

10. Phosphoadenylyl-sulfate reductase (thioredoxin), EC 1.8.4.8
   3'-Phosphoadenylyl sulfate + Reduced thioredoxin → 2 H+ + Adenosine 3',5'-bisphosphate + Sulfite + Oxidized thioredoxin  (cytosol)
   Genes: WP_036649199.1 or WP_036652553.1

11. 3',5'-bisphosphate nucleotidase, EC 3.1.3.7
   H2O + Adenosine 3',5'-bisphosphate → AMP + Phosphate  (cytosol)

12. Serine O-acetyltransferase, EC 2.3.1.30
   Acetyl-CoA + L-Serine ⇌ O-Acetyl-L-serine + Coenzyme A  (cytosol)
   Genes: WP_052020591.1

13. O-acetyl-L-serine sulfhydrylase, EC 2.5.1.47
   O-Acetyl-L-serine + Thiosulfate → Acetate + S-Sulfo-L-cysteine  (cytosol)
   Genes: WP_036645211.1 or WP_036651445.1 or WP_036653126.1

Genes: WP_036652794.1, WP_036653126.1, WP_036645259.1, WP_036646370.1, WP_052019949.1, WP_036645211.1, WP_036645070.1, WP_036650814.1, WP_036652014.1, WP_036646747.1, WP_036649199.1, WP_036652553.1, WP_036652491.1, WP_052020591.1, WP_036651445.1